One subsystem of EMBL GEMs Desulfosporosinus acidiphilus SJ4, a genome-scale metabolic model of Desulfosporosinus acidiphilus SJ4: 91 reactions and 60 genes.
The model file names no subsystems; reactions are grouped by the subsystem or pathway that their identifiers have in BiGG, VMH, KEGG or MetaCyc, so a group may be only a fragment of its pathway.

reaction | equation | compartment | EC | gene rule | PMID
Adenylate kinase | AMP + ATP ⇌ 2 ADP | cytosol | 2.7.4.3 | WP_014825590.1 | -
Adentylate kinase (GTP) | AMP + GTP ⇌ ADP + GDP | cytosol | 2.7.4.4 | WP_014825590.1 | -
Adenylate cyclase | ATP → CAMP + Diphosphate | cytosol | 4.6.1.1 | WP_014825096.1 or WP_014825474.1 or WP_014828551.1 | -
3',5'-cyclic-nucleotide phosphodiesterase | CAMP + H2O → AMP + H+ | cytosol | 3.1.4.53 | WP_014826696.1 or WP_014828923.1 | -
ATP amine hydrolysis (spontaneous) | ATP + H+ + H2O → ITP + Ammonium | cytosol | 3.5.4.18 | none (spontaneous) | -
Adentylate kinase (ITP) | AMP + ITP ⇌ ADP + IDP | cytosol | - | WP_014825590.1 | -
Nucleoside-triphosphatase (ITP) | H2O + ITP → H+ + IDP + Phosphate | cytosol | 3.6.1.5 | WP_014828546.1 | -
Nucleoside triphosphate pyrophosphorylase (itp) | H2O + ITP → H+ + IMP + Diphosphate | cytosol | 3.6.1.8 | WP_014825195.1 or WP_014829187.1 | -
5'-nucleotidase (IMP) | H2O + IMP → Inosine + Phosphate | cytosol | 3.1.3.5 | WP_014827964.1 | -
Purine-nucleoside phosphorylase (Inosine) | Inosine + Phosphate ⇌ Hypoxanthine + Alpha-D-Ribose 1-phosphate | cytosol | 2.4.2.15 | WP_014826755.1 or WP_014827325.1 | -
Hypoxanthine dehydrogenase | H2O + Hypoxanthine + NAD+ → H+ + NADH + Xanthine | cytosol | 1.17.1.4 | WP_014826071.1 or WP_014827040.1 or WP_014827627.1 or (WP_014827019.1 and WP_014827020.1 and WP_014827021.1) | -
Purine-nucleoside phosphorylase (Xanthosine) | Phosphate + Xanthosine ⇌ Alpha-D-Ribose 1-phosphate + Xanthine | cytosol | 2.4.2.1 | WP_014827325.1 | -
Purine-nucleoside phosphorylase (Adenosine) | Adenosine + Phosphate ⇌ Adenine + Alpha-D-Ribose 1-phosphate | cytosol | 2.4.2.1 | WP_014826755.1 or WP_014827325.1 | -
Adenine deaminase | Adenine + H+ + H2O → Hypoxanthine + Ammonium | cytosol | 3.5.4.2 | WP_014826726.1 or WP_014827044.1 | -
Hypoxanthine phosphoribosyltransferase (Hypoxanthine) | Hypoxanthine + 5-Phospho-alpha-D-ribose 1-diphosphate → IMP + Diphosphate | cytosol | 2.4.2.8 | WP_014825923.1 | -
Purine-nucleoside phosphorylase (Deoxyinosine) | Deoxyinosine + Phosphate ⇌ 2-Deoxy-D-ribose 1-phosphate + Hypoxanthine | cytosol | 2.4.2.4 | WP_014827325.1 | -
Deoxyuridine phosphorylase | Deoxyuridine + Phosphate ⇌ 2-Deoxy-D-ribose 1-phosphate + Uracil | cytosol | 2.4.2.4 | WP_014828195.1 | -
Purine-nucleoside phosphorylase (Deoxyadenosine) | Deoxyadenosine + Phosphate ⇌ 2-Deoxy-D-ribose 1-phosphate + Adenine | cytosol | 2.4.2.1 | WP_014826755.1 or WP_014827325.1 | -
Purine-nucleoside phosphorylase (Deoxyguanosine) | Deoxyguanosine + Phosphate ⇌ 2-Deoxy-D-ribose 1-phosphate + Guanine | cytosol | 2.4.2.4 | WP_014826755.1 or WP_014827325.1 | -
Thymidine phosphorylase | Phosphate + Thymidine ⇌ 2-Deoxy-D-ribose 1-phosphate + Thymine | cytosol | 2.4.2.4 | WP_014828195.1 | -
Guanine deaminase | Guanine + H+ + H2O → Ammonium + Xanthine | cytosol | 3.5.4.3 | WP_014827571.1 | -
Xanthine dehydrogenase | H2O + NAD+ + Xanthine → H+ + NADH + Urate | cytosol | 1.17.1.4 | WP_014826071.1 or WP_014827040.1 or WP_014827627.1 or (WP_014827019.1 and WP_014827020.1 and WP_014827021.1) | -
Xanthine phosphoribosyltransferase | 5-Phospho-alpha-D-ribose 1-diphosphate + Xanthine → Diphosphate + Xanthosine 5'-phosphate | cytosol | 2.4.2.8 | WP_014825185.1 or WP_014825521.1 | -
5'-nucleotidase (XMP) | H2O + Xanthosine 5'-phosphate → Phosphate + Xanthosine | cytosol | 3.1.3.5 | WP_014827792.1 or WP_014827964.1 | -
Guanine phosphoribosyltransferase | Guanine + 5-Phospho-alpha-D-ribose 1-diphosphate → GMP + Diphosphate | cytosol | 2.4.2.8 | WP_014825923.1 or WP_014828347.1 | -
Guanylate kinase (GMP:ATP) | ATP + GMP ⇌ ADP + GDP | cytosol | 2.7.4.8 | WP_014828566.1 | -
5'-nucleotidase (GMP) | GMP + H2O → Guanosine + Phosphate | cytosol | 3.1.3.5 | WP_014827792.1 or WP_014827964.1 | -
Purine-nucleoside phosphorylase (Guanosine) | Guanosine + Phosphate ⇌ Guanine + Alpha-D-Ribose 1-phosphate | cytosol | 2.4.2.15 | WP_014826755.1 or WP_014827325.1 | -
Pyrimidine-nucleoside phosphorylase (uracil) | Phosphate + Uridine ⇌ Alpha-D-Ribose 1-phosphate + Uracil | cytosol | 2.4.2.3 | WP_014828195.1 | -
Dihydrouracil dehydrogenase (NAD) | 5,6-dihydrouracil + NAD+ ⇌ H+ + NADH + Uracil | cytosol | 1.3.1.1 | WP_014827024.1 and WP_014827774.1 | -
Uracil phosphoribosyltransferase | 5-Phospho-alpha-D-ribose 1-diphosphate + Uracil → Diphosphate + UMP | cytosol | 2.4.2.9 | WP_014828589.1 or WP_014829451.1 | -
5'-nucleotidase (UMP) | H2O + UMP → Phosphate + Uridine | cytosol | 3.1.3.5 | WP_014827792.1 or WP_014827964.1 | -
Uridine kinase  ATPUridine | ATP + Uridine → ADP + H+ + UMP | cytosol | 2.7.1.48 | WP_014828049.1 | -
UMP kinase | ATP + UMP ⇌ ADP + UDP | cytosol | 2.7.4.4 | WP_014826812.1 or WP_014828427.1 | -
Uridine kinase (GTP:Uridine) | GTP + Uridine → GDP + H+ + UMP | cytosol | 2.7.1.48 | WP_014828049.1 | -
Adenine phosphoribosyltransferase | Adenine + 5-Phospho-alpha-D-ribose 1-diphosphate → AMP + Diphosphate | cytosol | 2.4.2.8 | WP_014828347.1 | -
Cytosine deaminase | Cytosine + H+ + H2O → Ammonium + Uracil | cytosol | 3.5.4.1 | WP_014825148.1 | -
Cytidylate kinase (CMP) | ATP + CMP ⇌ ADP + CDP | cytosol | 2.7.4.25 | WP_014826812.1 | -
Nucleoside-diphosphate kinase (ATP:CDP) | ATP + CDP ⇌ ADP + CTP | cytosol | 2.7.4.6 | WP_014825209.1 | -
Nucleoside-triphosphatase (CTP) | CTP + H2O → CDP + H+ + Phosphate | cytosol | 3.6.1.5 | WP_014828546.1 | -
Ribonucleoside-diphosphate reductase (CDP) | CDP + Reduced thioredoxin → DCDP + H2O + Oxidized thioredoxin | cytosol | 1.17.4.1 | WP_014825268.1 or WP_014828340.1 | -
Cytidylate kinase (dCMP) | ATP + DCMP ⇌ ADP + DCDP | cytosol | 2.7.4.25 | WP_014826812.1 | -
Nucleoside-diphosphate kinase (ATP:dCDP) | ATP + DCDP ⇌ ADP + DCTP | cytosol | 2.7.4.6 | WP_014825209.1 | -
Nucleoside triphosphate pyrophosphorylase (dctp) | DCTP + H2O → DCMP + H+ + Diphosphate | cytosol | 3.6.1.65 | WP_014825195.1 | -
5'-nucleotidase (dCMP) | DCMP + H2O → Deoxycytidine + Phosphate | cytosol | 3.1.3.89 | WP_014827792.1 or WP_014827964.1 | -
Deoxycytidine deaminase | Deoxycytidine + H+ + H2O → Deoxyuridine + Ammonium | cytosol | 3.5.4.5 | WP_014828850.1 | -
Deoxyuridine kinase (ATP:Deoxyuridine) | ATP + Deoxyuridine → ADP + DUMP + H+ | cytosol | 2.7.1.21 | WP_014826527.1 | -
5'-nucleotidase (dUMP) | DUMP + H2O → Deoxyuridine + Phosphate | cytosol | 3.1.3.89 | WP_014827792.1 or WP_014827964.1 | -
Thymidylate synthase | DUMP + 5,10-Methylenetetrahydrofolate → 7,8-Dihydrofolate + DTMP | cytosol | 2.1.1.45 | WP_014825551.1 or WP_014827310.1 | -
DTMP kinase | ATP + DTMP ⇌ ADP + DTDP | cytosol | 2.7.4.9 | WP_014828008.1 | -
Nucleoside-diphosphate kinase (ATP:dTDP) | ATP + DTDP ⇌ ADP + DTTP | cytosol | 2.7.4.6 | WP_014825209.1 | -
Nucleoside triphosphate pyrophosphorylase (dttp) | DTTP + H2O → DTMP + H+ + Diphosphate | cytosol | 3.6.1.19 | WP_014825195.1 | -
5'-nucleotidase (dTMP) | DTMP + H2O → Phosphate + Thymidine | cytosol | 3.1.3.89 | WP_014827792.1 or WP_014827964.1 | -
Thymidine kinase (ATP:thymidine) | ATP + Thymidine → ADP + DTMP + H+ | cytosol | 2.7.1.21 | WP_014826527.1 | -
Uridylate kinase (dUMP) | ATP + DUMP ⇌ ADP + DUDP | cytosol | 2.7.4.9 | WP_014826812.1 or WP_014828427.1 | -
Nucleoside-diphosphate kinase (ATP:dUDP) | ATP + DUDP ⇌ ADP + DUTP | cytosol | 2.7.4.6 | WP_014825209.1 | -
DUTP diphosphatase | DUTP + H2O → DUMP + H+ + Diphosphate | cytosol | 3.6.1.23 | WP_014828403.1 | -
Nucleoside triphosphate pyrophosphorylase (ctp) | CTP + H2O → CMP + H+ + Diphosphate | cytosol | 3.6.1.8 | WP_014825195.1 | -
Diguanylate cyclase | 2 GTP → 2 Diphosphate + Cyclic diguanosine monophosphate | cytosol | - | WP_014825426.1 or WP_014825788.1 or WP_014826292.1 or WP_014826362.1 or WP_014826696.1 or WP_014827158.1 or WP_014827448.1 or WP_014827564.1 or WP_014827717.1 or WP_014828923.1 or WP_014829212.1 or WP_014829347.1 or WP_083845539.1 or WP_083845555.1 | -
GTP amine hydrolysis (spontaneous) | GTP + H+ + H2O → Ammonium + XTP | cytosol | - | none (spontaneous) | -
Nucleoside triphosphate pyrophosphorylase (xtp) | H2O + XTP → H+ + Diphosphate + Xanthosine 5'-phosphate | cytosol | 3.6.1.66 | WP_014829187.1 | -
Guanylate cyclase | GTP → 3',5'-Cyclic GMP + Diphosphate | cytosol | 4.6.1.2 | WP_014825474.1 or WP_014828551.1 | -
3',5'-cyclic-nucleotide phosphodiesterase | 3',5'-Cyclic GMP + H2O → GMP + H+ | cytosol | 3.1.4.35 | WP_014828923.1 | -
Linear diguanylate phosphodiesterase | H2O + 5-Phosphoguanylyl(3->5)guanosine → 2 GMP + H+ | cytosol | - | - | -
Nucleoside-diphosphate kinase (ATP:GDP) | ATP + GDP ⇌ ADP + GTP | cytosol | 2.7.4.6 | WP_014825209.1 | -
Nucleoside-diphosphate kinase (ATP:UDP) | ATP + UDP ⇌ ADP + UTP | cytosol | 2.7.4.6 | WP_014825209.1 | -
Nucleoside triphosphate pyrophosphorylase (utp) | H2O + UTP → H+ + Diphosphate + UMP | cytosol | 3.6.1.8 | WP_014825195.1 | -
Nicotinate-nucleotide adenylyltransferase | ATP + H+ + Nicotinate D-ribonucleotide ⇌ Deamino-NAD+ + Diphosphate | cytosol | 2.7.7.18 | WP_014828904.1 | -
5'-nucleotidase (CMP) | CMP + H2O → Cytidine + Phosphate | cytosol | 3.1.3.91 | WP_014827792.1 or WP_014827964.1 | -
Cytidine deaminase | Cytidine + H+ + H2O → Ammonium + Uridine | cytosol | 3.5.4.5 | WP_014828850.1 | -
Cytidine kinase (GTP) | Cytidine + GTP → CMP + GDP + H+ | cytosol | 2.7.1.48 | WP_014828049.1 | -
5'-nucleotidase (AMP) | AMP + H2O → Adenosine + Phosphate | cytosol | 3.1.3.5 | WP_014827792.1 or WP_014827964.1 | -
Adenosine kinase | Adenosine + ATP → ADP + AMP + H+ | cytosol | 2.7.1.74 | WP_014825590.1 | -
Nucleoside-triphosphatase (GTP) | GTP + H2O → GDP + H+ + Phosphate | cytosol | 3.6.5.6 | WP_014828546.1 | -
Nucleoside triphosphate pyrophosphorylase (gtp) | GTP + H2O → GMP + H+ + Diphosphate | cytosol | 3.6.1.8 | WP_014825195.1 | -
Nucleoside triphosphate pyrophosphorylase (atp) | ATP + H2O → AMP + H+ + Diphosphate | cytosol | 3.6.1.8 | WP_014825195.1 | -
Ribonucleoside-diphosphate reductase (ADP) | ADP + Reduced thioredoxin → DADP + H2O + Oxidized thioredoxin | cytosol | 1.17.4.1 | WP_014825268.1 or WP_014828340.1 | -
Deoxyadenylate kinase | ATP + DAMP ⇌ ADP + DADP | cytosol | 2.7.4.3 | WP_014825590.1 or WP_014826743.1 | -
Nucleoside-diphosphate kinase (ATP:dADP) | ATP + DADP ⇌ ADP + DATP | cytosol | 2.7.4.6 | WP_014825209.1 | -
DATP amine hydrolysis (spontaneous) | DATP + H+ + H2O → DITP + Ammonium | cytosol | - | none (spontaneous) | -
Nucleoside triphosphate pyrophosphorylase (ditp) | DITP + H2O → DIMP + H+ + Diphosphate | cytosol | 3.6.1.66 | WP_014825195.1 or WP_014829187.1 | -
5'-nucleotidase (dIMP) | DIMP + H2O → Deoxyinosine + Phosphate | cytosol | - | - | -
Nucleoside triphosphate pyrophosphorylase (datp) | DATP + H2O → DAMP + H+ + Diphosphate | cytosol | 3.6.1.19 | WP_014825195.1 | -
5'-nucleotidase (dAMP) | DAMP + H2O → Deoxyadenosine + Phosphate | cytosol | 3.1.3.89 | WP_014827792.1 or WP_014827964.1 | -
Ribonucleoside-diphosphate reductase (GDP) | GDP + Reduced thioredoxin → DGDP + H2O + Oxidized thioredoxin | cytosol | 1.17.4.1 | WP_014825268.1 or WP_014828340.1 | -
Deoxyguanylate kinase (dGMP:ATP) | ATP + DGMP ⇌ ADP + DGDP | cytosol | 2.7.4.8 | WP_014828566.1 | -
Nucleoside-diphosphate kinase (ATP:dGDP) | ATP + DGDP ⇌ ADP + DGTP | cytosol | 2.7.4.6 | WP_014825209.1 | -
Nucleoside triphosphate pyrophosphorylase (dgtp) | DGTP + H2O → DGMP + H+ + Diphosphate | cytosol | 3.6.1.19 | WP_014825195.1 | -
5'-nucleotidase (dGMP) | DGMP + H2O → Deoxyguanosine + Phosphate | cytosol | 3.1.3.89 | WP_014827792.1 or WP_014827964.1 | -
Nucleoside triphosphate tripolyhydrolase | DGTP + H2O → Deoxyguanosine + Inorganic triphosphate | cytosol | 3.1.5.1 | WP_014828826.1 | -
Ribonucleoside-diphosphate reductase (UDP) | Reduced thioredoxin + UDP → DUDP + H2O + Oxidized thioredoxin | cytosol | 1.17.4.1 | WP_014825268.1 or WP_014828340.1 | -

Genes: WP_014826726.1, WP_014827044.1, WP_014825590.1, WP_014825096.1, WP_014825474.1, WP_014828551.1, WP_014828347.1, WP_014825148.1, WP_014828850.1, WP_014828049.1, WP_014826812.1, WP_014826743.1, WP_014828566.1, WP_014825426.1, WP_014825788.1, WP_014826292.1, WP_014826362.1, WP_014826696.1, WP_014827158.1, WP_014827448.1, WP_014827564.1, WP_014827717.1, WP_014828923.1, WP_014829212.1, WP_014829347.1, WP_083845539.1, WP_083845555.1, WP_014828008.1, WP_014827024.1, WP_014827774.1, WP_014826527.1, WP_014828195.1, WP_014828403.1, WP_014827571.1, WP_014825923.1, WP_014826071.1, WP_014827040.1, WP_014827627.1, WP_014827019.1, WP_014827020.1, WP_014827021.1, WP_014825209.1, WP_014828904.1, WP_014827792.1, WP_014827964.1, WP_014828546.1, WP_014825195.1, WP_014829187.1, WP_014828826.1, WP_014826755.1, WP_014827325.1, WP_014825268.1, WP_014828340.1, WP_014825551.1, WP_014827310.1, WP_014828427.1, WP_014828589.1, WP_014829451.1, WP_014825185.1, WP_014825521.1

Subsystem: Nucleotide Salvage Pathway